Organism: Aquilegia oxysepala
Source: MapMan bin assignment (PLAZA 5.0)

Genes assigned to this bin (7):
Aqoxy1G03873, Aqoxy1G03918, Aqoxy2G01212, Aqoxy2G04117, Aqoxy3G00123, Aqoxy4G02798, Aqoxy7G00413

MapMan bin: Multi-process regulation > PEB protein-dependent signalling > regulatory protein (PEBP)
Identifier: 27.8.1
Parent bin: Multi-process regulation > PEB protein-dependent signalling
